Bpifa1
Organism: Mus musculus (translated from human by orthology)
Evidence: text mining, prediction, high-throughput screens or automatic expansion of pathway diagrams; not curated as such by hand
Identifier: P97361
Protein name: BPI fold-containing family A member 1

Text-mined or predicted regulation:
Jun (Transcription factor Jun) induces transcription of Bpifa1 [ExTRI; PMID 21899893]
Transcription factors without a cited paper, each regulates transcription of Bpifa1: Ctcf, Egr1 [PAZAR, DoRothEA confidence D]